Organism: Cytospora schulzeri. Proteins placed by automatic annotation (unreviewed entries).

Sub-pathway: phosphatidylglycerol from CDP-diacylglycerol
Step 1 of 2: CDP-diacylglycerol--glycerol-3-phosphate 1-phosphatidyltransferase (EC 2.7.8.5). Genes: VMCG_08050 (A0A423VRG9)
  a CDP-1,2-diacyl-sn-glycerol + sn-glycerol 3-phosphate = a 1,2-diacyl-sn-glycero-3-phospho-(1'-sn-glycero-3'-phosphate) + CMP + H(+) [RHEA:12593]

Pathway: phosphatidylglycerol biosynthesis (phospholipid metabolism) in Cytospora schulzeri.
